# Methane metabolism - Microbacterium hominis
KEGG pathway mhos00680
Organism: Microbacterium hominis (Prokaryotes > Bacteria > Actinomycetota > Microbacterium)
Derived from the reference map by orthology, which does not show that the pathway is active here.
Only part of this genome's gene assignments is listed here.
Class: Metabolism > Energy metabolism

Serine biosynthesis, glycerate-3P => serine (module M00020, partly present):
1. 3-Phospho-D-glycerate => 3-Phosphonooxypyruvate. Reaction R01513.
2. 3-Phosphonooxypyruvate => O-Phospho-L-serine. O-Phospho-L-serine + 2-Oxoglutarate <=> 3-Phosphonooxypyruvate + L-Glutamate (R04173, EC 2.6.1.52). Catalysed by phosphoserine aminotransferase: CXR34_05835.
3. O-Phospho-L-serine => L-Serine. O-Phospho-L-serine + H2O <=> L-Serine + Orthophosphate (R00582, EC 3.1.3.3). Catalysed by phosphoserine phosphatase: serB (CXR34_11320).

Further reactions:
* Glycine => L-Serine. 5,10-Methylenetetrahydrofolate + Glycine + H2O <=> Tetrahydrofolate + L-Serine (R00945, EC 2.1.2.1). Catalysed by glycine hydroxymethyltransferase: CXR34_14430.
* Phosphoenolpyruvate => Oxaloacetate. Orthophosphate + Oxaloacetate <=> H2O + Phosphoenolpyruvate + CO2 (R00345, EC 4.1.1.31). Catalysed by phosphoenolpyruvate carboxylase: CXR34_06980.
* Acetate <=> Acetyl-CoA. ATP + Acetate + CoA <=> AMP + Diphosphate + Acetyl-CoA (R00235, EC 6.2.1.1). Catalysed by acetyl-CoA synthetase: acs (CXR34_05335).
* D-Fructose 1,6-bisphosphate => D-Fructose 6-phosphate. D-Fructose 1,6-bisphosphate + H2O <=> D-Fructose 6-phosphate + Orthophosphate (R00762, EC 3.1.3.11). Catalysed by fructose-1,6-bisphosphatase II: glpX (CXR34_07180).
* L-Serine => 5,10-Methylenetetrahydromethanopterin. L-Serine + 5,6,7,8-Tetrahydromethanopterin <=> 5,10-Methylenetetrahydromethanopterin + Glycine + H2O (R09099, EC 2.1.2.1). Catalysed by glycine hydroxymethyltransferase: CXR34_14430.
* 2-Phospho-D-glycerate <=> 3-Phospho-D-glycerate (R01518, EC 5.4.2.11). Catalysed by 2,3-bisphosphoglycerate-dependent phosphoglycerate mutase: CXR34_05545; 2,3-bisphosphoglycerate-dependent phosphoglycerate mutase: CXR34_11240.
